AGORA2 Treponema denticola AL 2: Arginine and proline metabolism
Organism: Treponema denticola AL 2
9 reactions and 7 genes.

1. 5-deoxyadenosine nuclosidase
   5-Deoxyadenosine + H2O -> 5-deoxyribose + Adenine  (cytosol)

2. Adenosylmethionine Decarboxylase, EC 4.1.1.50
   S-Adenosyl-L-methionine + H+ -> S-Adenosylmethioninamine + CO2  (cytosol)

3. Arginine deiminase, EC 3.5.3.6
   L-arginine + H2O -> L-citrulline + Ammonium  (cytosol)
   Genes: HMPREF9730_RS06115

4. Carbamate kinase, EC 2.7.2.2
   ATP + CO2 + Ammonium <-> ADP + Carbamoyl phosphate + 2 H+  (cytosol)
   Genes: HMPREF9730_RS09915

5. methylthioadenosine nucleosidase, EC 3.2.2.16
   5-Methylthioadenosine + H2O -> 5-Methylthio-D-ribose + Adenine  (cytosol)
   Genes: HMPREF9730_RS07735 and HMPREF9730_RS07735

6. 5-methylthioribose kinase, EC 2.7.1.100
   5-Methylthio-D-ribose + ATP -> 5-Methylthio-5-deoxy-D-ribose 1-phosphate + ADP + H+  (cytosol)
   Genes: HMPREF9730_RS04980

7. 5-Methylthioribose-1-Phosphate Isomerase, EC 5.3.1.23
   5-Methylthio-5-deoxy-D-ribose 1-phosphate <-> 5-Methylthio-5-deoxy-D-ribulose 1-phosphate  (cytosol)
   Genes: HMPREF9730_RS00765

8. ornithine cyclodeaminase, EC 4.3.1.12
   Ornithine -> Ammonium + L-proline  (cytosol)
   Genes: HMPREF9730_RS08405 or HMPREF9730_RS01870

9. ornithine transaminase, EC 2.6.1.13
   2-Oxoglutarate + Ornithine -> L-Glutamate 5-semialdehyde + L-glutamate  (cytosol)